Biotin biosynthesis in Frigoriglobus tundricola

Class: Cofactor biosynthesis. Proteins placed by automatic annotation (unreviewed entries).

Sub-pathway: 7,8-diaminononanoate from 8-amino-7-oxononanoate (SAM route)
Step 1 of 1: adenosylmethionine--8-amino-7-oxononanoate transaminase (EC 2.6.1.62). Genes: bioA (FTUN_0826, A0A6M5YJ10)
  (8S)-8-amino-7-oxononanoate + S-adenosyl-L-methionine = S-adenosyl-4-methylsulfanyl-2-oxobutanoate + (7R,8S)-7,8-diammoniononanoate [RHEA:16861]

Sub-pathway: biotin from 7,8-diaminononanoate
Step 2 of 2: biotin synthase (EC 2.8.1.6). Genes: bioB (FTUN_0824, A0A6M5YH63)
  (4R,5S)-dethiobiotin + (sulfur carrier)-SH + 2 reduced [2Fe-2S]-[ferredoxin] + 2 S-adenosyl-L-methionine = (sulfur carrier)-H + biotin + 2 5'-deoxyadenosine + 2 L-methionine + 2 oxidized [2Fe-2S]-[ferredoxin] [RHEA:22060]
